Organism: Beta vulgaris subsp. vulgaris
Source: MapMan bin assignment (MapMan store resource 534)

Genes assigned to this bin (1):
- bv5_104300_zcpo

MapMan bin: Protein biosynthesis > organelle machinery > plastidial ribosome biogenesis > large ribosomal subunit proteome > component uL11c
Identifier: 17.6.2.2.9
Parent bin: Protein biosynthesis > organelle machinery > plastidial ribosome biogenesis > large ribosomal subunit proteome
